A KEGG organism pathway
Organism: Macrococcus psychrotolerans (Prokaryotes > Bacteria > Bacilli > Macrococcus)
Genes are placed on KEGG's reference pathway by orthology. The organism may not use every step.
Only part of this genome's gene assignments is listed here.

Interactions and regulation (reference wiring, genes placed by orthology):
- Orthophosphate is linked to QA539_07110 [phoR] (relation type not given).
- Oxygen is linked to QA539_05880 [resE] (relation type not given).
- walK activates yycF by phosphorylation.
- Oxygen is linked to QA539_00810 [nreB] (relation type not given).
- QA539_00810 [nreB] activates QA539_00815 [nreC] by phosphorylation.
- QA539_00815 [nreC] induces expression of QA539_00810 [nreB], QA539_00815 [nreC], QA539_00785 [narG], narH and narI.
- D-Glucose 6-phosphate is linked to QA539_01890 [hptS] (relation type not given).

Genes:
- QA539_00785: nitrate reductase subunit alpha [K00370; EC 1.7.5.1, 1.7.99.-]
- narH (QA539_00790): (GenBank) nitrate reductase subunit beta [K00371; EC 1.7.5.1, 1.7.99.-]
- narI (QA539_00800): (GenBank) respiratory nitrate reductase subunit gamma [K00374; EC 1.7.5.1, 1.7.99.-]
- QA539_03875: cytochrome ubiquinol oxidase subunit I [K00425; EC 7.1.1.7]
- QA539_03880: cytochrome d ubiquinol oxidase subunit II [K00426; EC 7.1.1.7]
- QA539_04370: alkaline phosphatase [K01077; EC 3.1.3.1]
- wecB (QA539_09495): (GenBank) UDP-N-acetylglucosamine 2-epimerase (non-hydrolyzing) [K01791; EC 5.1.3.14]
- glnA (QA539_04975): (GenBank) type I glutamate--ammonia ligase [K01915; EC 6.3.1.2]
- QA539_04035: heme A synthase [K02259; EC 1.17.99.9]
- dnaA (QA539_00005): chromosomal replication initiator protein [K02313]
- QA539_03685: nucleotide sugar dehydrogenase [K02472; EC 1.1.1.336]
- dltA (QA539_03100): (GenBank) D-alanine--poly(phosphoribitol) ligase subunit DltA [K03367; EC 6.1.1.13]
- dltD (QA539_03115): D-alanine transfer protein [K03740]
- QA539_03580: trypsin-like peptidase domain-containing protein [K04771; EC 3.4.21.107]
- QA539_07305: trypsin-like peptidase domain-containing protein [K04771; EC 3.4.21.107]
- lrgA (QA539_00660): holin-like protein [K05338]
- lrgB (QA539_00665): holin-like protein LrgB [K05339]
- QA539_08735: M15 family metallopeptidase [K07260; EC 3.4.17.14]
- QA539_08740: M15 family metallopeptidase [K07260; EC 3.4.17.14]
- QA539_07110: ATP-binding protein [K07636; EC 2.7.13.3]
- QA539_05880: ATP-binding protein [K07651; EC 2.7.13.3]
- walK (QA539_00125): (GenBank) cell wall metabolism sensor histidine kinase WalK [K07652; EC 2.7.13.3]
- yycF (QA539_00120): two-component system, OmpR family, response regulator VicR [K07668]
- QA539_08580: sensor histidine kinase [K07681; EC 2.7.13.3]
- QA539_00810: sensor histidine kinase [K07683; EC 2.7.13.3]
- QA539_00815: response regulator transcription factor [K07696]
- QA539_00650: sensor histidine kinase [K07704; EC 2.7.13.3]
- uhpT (QA539_01900): MFS transporter, OPA family, hexose phosphate transport protein UhpT [K07784]
- QA539_00875: fatty acid desaturase [K10255; EC 1.14.19.23, 1.14.19.45]
- QA539_03590: ATP-binding protein [K13532; EC 2.7.13.3]
- dltC (QA539_03110): (GenBank) D-alanine--poly(phosphoribitol) ligase subunit 2 [K14188; EC 6.1.1.13]
- mprF (QA539_05215): (GenBank) bifunctional lysylphosphatidylglycerol flippase/synthetase MprF [K14205; EC 2.3.2.3]
- QA539_05500: HAMP domain-containing histidine kinase [K18940; EC 2.7.13.3]
- QA539_01505: sensor histidine kinase [K19081; EC 2.7.13.3]
- QA539_01890: histidine kinase [K25212; EC 2.7.13.3]

The pathway described above: Two-component system - Macrococcus psychrotolerans
KEGG pathway mpsh02020
Class: Environmental Information Processing > Signal transduction
